Coenzyme A biosynthesis in Sphingomonas gellani

Class: Cofactor biosynthesis. Proteins placed by automatic annotation (unreviewed entries).

Sub-pathway: CoA from (R)-pantothenate
Step 1 of 5: pantothenate kinase (EC 2.7.1.33). Genes: coaX (SAMN05192583_2257, A0A1H8EPJ1)
  (R)-pantothenate + ATP = (R)-4'-phosphopantothenate + ADP + H(+) [RHEA:16373]
Step 3 of 5: phosphopantothenoylcysteine decarboxylase (EC 4.1.1.36); phosphopantothenate--cysteine ligase (CTP) (EC 6.3.2.5). Genes: coaBC (SAMN05192583_0022, A0A1H7Y029)
  N-[(R)-4-phosphopantothenoyl]-L-cysteine + H(+) = (R)-4'-phosphopantetheine + CO2 [RHEA:16793]
  (R)-4'-phosphopantothenate + L-cysteine + CTP = N-[(R)-4-phosphopantothenoyl]-L-cysteine + CMP + diphosphate + H(+) [RHEA:19397]
Step 4 of 5: pantetheine-phosphate adenylyltransferase (EC 2.7.7.3). Genes: coaD (SAMN05192583_1363, A0A1H8BH00)
  (R)-4'-phosphopantetheine + ATP + H(+) = 3'-dephospho-CoA + diphosphate [RHEA:19801]
Step 5 of 5: dephospho-CoA kinase (EC 2.7.1.24). Genes: coaE (SAMN05192583_3032, A0A1H8HFR1)
  3'-dephospho-CoA + ATP = ADP + CoA + H(+) [RHEA:18245]
